Organism: Rubidibacter lacunae KORDI 51-2. Proteins placed by automatic annotation (unreviewed entries).

Sub-pathway: CDP-diacylglycerol from sn-glycerol 3-phosphate
Step 3 of 3: phosphatidate cytidylyltransferase (EC 2.7.7.41). Genes: KR51_00005410 (U5DQ18)
  a 1,2-diacyl-sn-glycero-3-phosphate + CTP + H(+) = a CDP-1,2-diacyl-sn-glycerol + diphosphate [RHEA:16229]

Pathway: CDP-diacylglycerol biosynthesis (phospholipid metabolism) in Rubidibacter lacunae KORDI 51-2.
